D-gluconate degradation in Uncinocarpus reesii 1704

Class: Carbohydrate acid metabolism. Proteins placed by automatic annotation (unreviewed entries).

Member: gluconokinase (EC 2.7.1.12). Genes: UREG_05356 (C4JSB7)
  D-gluconate + ATP = 6-phospho-D-gluconate + ADP + H(+) [RHEA:19433]
